A KEGG organism pathway
Organism: Clostridium septicum (Prokaryotes > Bacteria > Clostridia > Clostridium)
Genes are placed on KEGG's reference pathway by orthology. The organism may not use every step.

[Interactions and regulation (reference wiring, genes placed by orthology)]
  Vancomycin is linked to CP523_14385 [vanSB] (relation type not given).

[Genes]
  CP523_14385: sensor histidine kinase [K18345; EC 2.7.13.3]
  CP523_04045: D-alanine--D-alanine ligase [K01921; EC 6.3.2.4]
  alr (CP523_12735): alanine racemase [K01775; EC 5.1.1.1]
  CP523_14870: UDP-N-acetylmuramoyl-tripeptide--D-alanyl-D-alanine ligase [K01929; EC 6.3.2.10]
  CP523_14875: phospho-N-acetylmuramoyl-pentapeptide-transferase [K01000; EC 2.7.8.13]
  CP523_02810: undecaprenyldiphospho-muramoylpentapeptide beta-N-acetylglucosaminyltransferase [K02563; EC 2.4.1.227]
  CP523_14655: hypothetical protein [K07260; EC 3.4.17.14]

Name of this pathway: Vancomycin resistance - Clostridium septicum
KEGG pathway csep01502
Class: Human Diseases > Drug resistance: antimicrobial
